EMBL GEMs Lactococcus piscium MKFS47: Reactions with no subsystem
Organism: Lactococcus piscium MKFS47
11 reactions and 10 genes.

reaction | equation | compartment | EC | gene rule | PMID
NAD(P)H-flavin oxidoreductase | Reduced FMN + Nicotinamide adenine dinucleotide phosphate => FMN + H+ + Nicotinamide adenine dinucleotide phosphate - reduced | cytosol | 1.5.1.39 | WP_047914770.1 or WP_047915105.1 | -
Flavodoxin reductase (NADPH) | H+ + Nicotinamide adenine dinucleotide phosphate - reduced + Flavodoxin (oxidized) - obsolete => Nicotinamide adenine dinucleotide phosphate + Flavodoxin (reduced) - obsolete | cytosol | 1.19.1.1, 1.19.1. | WP_050702948.1 and WP_082095432.1 | -
Glutathione peroxidase | Oxidized glutathione + 2 H2O <=> 2 Reduced glutathione + Hydrogen peroxide | extracellular space | - | WP_047915501.1 | -
IMP cyclohydrolase | 5-Formamido-1-(5-phospho-D-ribosyl)imidazole-4-carboxamide => H2O + IMP | cytosol | 3.5.4.10 | WP_047915609.1 | -
Acetohydroxy acid isomeroreductase | (S)-2-Acetolactate + H+ + Nicotinamide adenine dinucleotide phosphate - reduced => (R)-2,3-Dihydroxy-3-methylbutanoate + Nicotinamide adenine dinucleotide phosphate | cytosol | 1.1.1.86 | WP_047914753.1 | -
Nicotinate phosphoribosyltransferase | Nicotinate D-ribonucleotide + Diphosphate <=> H+ + Nicotinate + 5-Phospho-alpha-D-ribose 1-diphosphate | cytosol | - | WP_047916247.1 | -
SCYSSL | 2 Reduced glutathione + S-Sulfo-L-cysteine <=> L-Cysteine + Oxidized glutathione + H+ + Sulfite | cytosol | - | - | -
O succinylhomoserine lyase  L cysteine | L-Cysteine + O-Succinyl-L-homoserine => H+ + Succinate + L Cystathionine | cytosol | - | WP_047915013.1 | -
Cystathionine b lyase | H2O + L Cystathionine => L-Homocysteine + Ammonium + Pyruvate | cytosol | - | - | -
Pyruvate synthase | Coenzyme A + Pyruvate + Ferredoxin (oxidized form 4:2) <=> Acetyl-CoA + CO2 + H+ + Ferredoxin (reduced form 4:2) | cytosol | - | WP_047915082.1 | -
Biomass reaction | 0.000215957 10-Formyltetrahydrofolate + 0.497466 L-Alanine + 0.000215957 S-Adenosyl-L-methionine + 0.286451 L-Arginine + 0.233442 L-Asparagine + 0.233442 L-Aspartate + 52.4155 ATP + 0.00504062 Calcium + 0.00504062 Chloride + 0.000557809 Coenzyme A + 9.68419e-05 Co2+ + 0.129292 CTP + 0.000686609 Cu2+ + 0.0886878 L-Cysteine + 0.0253397 DATP + 0.0261638 DCTP + 0.0261638 DGTP + 0.0253397 DTTP + 0.000215957 Flavin adenine dinucleotide oxidized + 0.00650293 Fe2+ + 0.00756142 Fe3+ + 0.254849 L-Glutamine + 0.254849 L-Glutamate + 0.59329 Glycine + 0.208303 GTP + 47.0666 H2O + 0.0917461 L-Histidine + 0.281354 L-Isoleucine + 0.189029 Potassium + 0.436303 L-Leucine + 0.332324 L-Lysine + 0.148832 L-Methionine + 0.00840103 Magnesium + 0.000215957 5,10-Methylenetetrahydrofolate + 0.000669178 Mn2+ + 9.68419e-05 Menaquinol 8 + 0.00177318 Nicotinamide adenine dinucleotide + 0.000432883 Nicotinamide adenine dinucleotide phosphate + 0.179414 L-Phenylalanine + 0.214074 L-Proline + 0.000215957 Pyridoxal 5'-phosphate + 0.000215957 Riboflavin + 0.208977 L-Serine + 0.004201 Sulfate + 0.000215957 5,6,7,8-Tetrahydrofolate + 0.000215957 Thiamine diphosphate + 0.245675 L-Threonine + 0.0550478 L-Tryptophan + 0.133541 L-Tyrosine + 0.0968419 Undecaprenyl-diphospho-N-acetylmuramoyl-(N-acetylglucosamine)-L-ala-D-glu-meso-2,6-diaminopimeloyl-D-ala-D-ala + 0.139553 UTP + 0.409798 L-Valine + 0.000330231 Zinc => 52.2462 ADP + 52.2462 H+ + 52.242 Phosphate + 0.749462 Diphosphate | cytosol | - | - | -

Genes: WP_047914770.1, WP_047915105.1, WP_050702948.1, WP_082095432.1, WP_047915501.1, WP_047915609.1, WP_047914753.1, WP_047916247.1, WP_047915082.1, WP_047915013.1